# DNA replication - Quercus suber (cork oak)
KEGG pathway qsu03030
Organism: Quercus suber (cork oak) (Eukaryotes > Plants > Eudicots > Beech family)
Genes are placed on KEGG's reference pathway by orthology. The organism may not use every step.
Class: Genetic Information Processing > Replication and repair

## Genes
* 111996966: single-stranded DNA-binding protein, mitochondrial [K03111]
* 111991818: single-stranded DNA-binding protein, mitochondrial-like [K03111]
* 111998879: DNA polymerase I A, chloroplastic/mitochondrial-like [K02335; EC 2.7.7.7]
* 112023528: replication protein A 70 kDa DNA-binding subunit A [K07466]
* 112020147: replication protein A 70 kDa DNA-binding subunit A-like [K07466]
* 112017680: replication protein A 70 kDa DNA-binding subunit B [K07466]
* 112003142: proliferating cell nuclear antigen-like [K04802]
* 112012131: proliferating cell nuclear antigen-like [K04802]
* 112012118: proliferating cell nuclear antigen [K04802]
* 111998300: DNA replication ATP-dependent helicase/nuclease DNA2 [K10742; EC 5.6.2.3, 3.1.-.-]
* 111997677: flap endonuclease 1 [K04799; EC 3.1.-.-]
* 111994202: DNA ligase 1 isoform X1 [K10747; EC 6.5.1.1, 6.5.1.6, 6.5.1.7]
* 112026634: DNA polymerase alpha catalytic subunit [K02320; EC 2.7.7.7]
* 111985472: DNA polymerase alpha subunit B isoform X1 [K02321]
* 112001950: DNA primase small subunit-like isoform X1 [K02684; EC 2.7.7.102]
* 112023894: DNA primase small subunit isoform X1 [K02684; EC 2.7.7.102]
* 111983202: probable DNA primase large subunit isoform X1 [K02685]
* 112011411: DNA polymerase delta catalytic subunit isoform X1 [K02327; EC 2.7.7.7]
* 112015495: DNA polymerase delta small subunit [K02328]
* 112021016: DNA polymerase delta subunit 3 [K03504]
* 111988029: DNA polymerase delta subunit 4-like [K03505]
* 111997209: DNA polymerase delta subunit 4-like [K03505]
* 111996722: DNA polymerase epsilon catalytic subunit A-like [K02324; EC 2.7.7.7]
* 112038614: DNA polymerase epsilon subunit B [K02325; EC 2.7.7.7]
* 112027084: DNA polymerase epsilon subunit 3 [K02326; EC 2.7.7.7]
* 111999780: DNA replication licensing factor MCM2 [K02540; EC 5.6.2.3]
* 112028405: DNA replication licensing factor MCM3 [K02541; EC 5.6.2.3]
* 112027052: DNA replication licensing factor MCM4 [K02212; EC 5.6.2.3]
* 112040109: DNA replication licensing factor MCM5 [K02209; EC 5.6.2.3]
* 112030840: DNA replication licensing factor MCM6-like [K02542; EC 5.6.2.3]
* 112030411: DNA replication licensing factor MCM6-like [K02542; EC 5.6.2.3]
* 112007744: DNA replication licensing factor MCM7 [K02210; EC 5.6.2.3]
* 112017407: replication protein A 32 kDa subunit A-like [K10739]
* 112025316: replication protein A 32 kDa subunit B-like [K10739]
* 112010841: replication protein A 14 kDa subunit B-like [K10740]
* 112025387: replication protein A 14 kDa subunit B-like [K10740]
* 112040745: replication factor C subunit 1 isoform X1 [K10754]
* 111999495: replication factor C subunit 2 [K10755]
* 112038286: replication factor C subunit 2 [K10755]
* 112040579: replication factor C subunit 3 [K10756]
* 112035701: replication factor C subunit 3 [K10756]
* 112025377: ribonuclease H2 subunit A [K10743; EC 3.1.26.4]
* 112002258: ribonuclease H2 subunit B [K10744]
* 112032352: ribonuclease H2 subunit B-like [K10744]
* 111993128: ribonuclease H2 subunit C [K10745]
